chlorophyll a degradation II

Organism: Prunus avium
Source: SweetcherryCyc enzyme list, placed on PMN pathways by enzyme name (computationally predicted pathway/genome database)

Reaction steps:
1. chlorophyll a + 3 H+ => pheophytin a + Mg2+ (EC 4.99.1.10; RXN-8378)
   enzyme: magnesium dechelatase, encoded by PAV_SC0001001.1_G030.1.MK, PAV_SC0001601.1_G050.1.MK, PAV_CO4067281.1_G010.1.MK
2. pheophytin a + H2O => pheophorbide a + phytol + 2 H+ (EC 3.1.1.14; RXN-8357)
   enzyme: pheophytinase a, encoded by PAV_SC0000099.1_G570.1.MK, PAV_SC0001030.1_G020.1.MK, PAV_SC0001102.1_G1000.1.MK, PAV_SC0001102.1_G980.1.MK, PAV_SC0000257.1_G970.1.BR, PAV_SC0001608.1_G070.1.BR, PAV_SC0000377.1_G400.1.BR, PAV_SC0002387.1_G150.1.MK, PAV_SC0002387.1_G210.1.MK
   enzyme: Chlorophyllase, encoded by PAV_SC0000983.1_G580.1.MK, PAV_SC0001539.1_G050.1.MK
3. pheophorbide a + dioxygen + 2 reduced ferredoxin [iron-sulfur] cluster + 2 H+ => epoxypheophorbide a + H2O + 2 oxidized ferredoxin [iron-sulfur] cluster (RXN-17252)
   enzyme: pheophorbide a oxygenase, encoded by PAV_SC0000890.1_G010.1.MK, PAV_SC0000890.1_G020.1.MK, PAV_SC0000467.1_G820.1.MK
4. epoxypheophorbide a + H2O => red chlorophyll catabolite (RXN-17253; spontaneous)
5. red chlorophyll catabolite + 2 reduced ferredoxin [iron-sulfur] cluster + 2 H+ => primary fluorescent chlorophyll catabolite + 2 oxidized ferredoxin [iron-sulfur] cluster (EC 1.3.7.12; RXN-7741)
   enzyme: red chlorophyll catabolite reductase, encoded by PAV_SC0000071.1_G710.1.MK

Genes (18): PAV_SC0001001.1_G030.1.MK, PAV_SC0001601.1_G050.1.MK, PAV_CO4067281.1_G010.1.MK, PAV_SC0000099.1_G570.1.MK, PAV_SC0000983.1_G580.1.MK, PAV_SC0001030.1_G020.1.MK, PAV_SC0001102.1_G1000.1.MK, PAV_SC0001102.1_G980.1.MK, PAV_SC0001539.1_G050.1.MK, PAV_SC0000257.1_G970.1.BR, PAV_SC0001608.1_G070.1.BR, PAV_SC0000377.1_G400.1.BR, PAV_SC0002387.1_G150.1.MK, PPH, PAV_SC0000890.1_G010.1.MK, PAV_SC0000890.1_G020.1.MK, PAV_SC0000467.1_G820.1.MK, ACD2

Identifier: PWY-6927
Pathway class: Chlorophyll a Degradation
Linked pathways: chlorophyll a -> chlorophyll cycle
Evidence in the reference record: computational

Summary (from the reference record of this pathway):
General Background Chlorophyll degradation, corresponding to the loss of green color, is an integral part of leaf senescence and fruit ripening [PMID 16113212, 15012204, 10767575, 12675736]. Chlorophyll degradation may follow one of two routes, likely depending on the physiogical context in which it occurs. This pathway, chlorophyll a degradation II, begins in the chloroplast and may be the primary route for chlorophyll degradation in senescing leaves in Arabidopsis thaliana col and other species, such as broccoli (Brassica oleracea) [PMID 19304936, 20727617]. Meanwhile, the chlorophyll a degradation I pathway may be cytosolic and may operate during fruit senescence and in response to pathogens and wounding [PMID 15598807, 18633118]. Both of these pathways appear to lead to the production of a colourless, blue-fluorescing intermediate (primary fluorescent chlorophyll catabolite or pFCC) via the formation of a red chlorophyll catabolite (RCC). Following export of pFCC from the chloroplast, the final steps of chlorophyll catabolism are species-specific and involve a diversity of modifications of pFCC before the catabolites are finally stored in the vacuole in the form of a nonfluorescent chlorophyll catabolite, or NCCs [PMID 15012204, 16448336]. NCCs share a common tetrapyrrolic skeleton with an oxygenolytically opened porphyrin macrocycle, with peripheral, species-specific modification at several side chains within different NCCs. The final conversion of modified FCCs to NCCs is a non-enzymatic reaction catalyzed by the acidic vacuolar pH. About This Pathway In this route of chlorophyll degradation, the magnesium is removed from chlorophyll a prior to the dephytylation step. The first enzyme in this pathway has not been discovered to date, but the pheophyinase (PPH) enzyme catalyzing the second reaction in Arabidopsis thaliana col has been identified and characterized [PMID 19304936]. Evidence for this alternative route was collected after it was observed that the two chlorophyllases that catalyze the first step of the chlorophyll a degradation I variant pathway are not required for chlorophyll breakdown during leaf senescence in Arabidopsis thaliana col [PMID 17996203]. It was also noted that PPH transcript levels are upregulated in senescing Arabidopsis leaves [PMID 19304936]. The next two steps, which are shared by both variant pathways, are decisive in the loss of green colour. The ring-opening of, and production of the first identifiable colourless product pFCC from pheophorbide a requires two proteins from gerontoplasts membranes and stroma. Opening of the ring through oxygenolysis of pheophorbide a is catalyzed by the membrane-localized, nonheme iron-containing monooxygenase, pheophorbide a oxygenase (PaO) which yields red bilin RCC. This compound is channeled to RCCR which further reduces it to form pFCC. Both enzymes use reduced ferredoxin as immediate electron donor [PMID 15012204].
